Dimethylallyl diphosphate biosynthesis in Sulfurimonas hongkongensis

Class: Isoprenoid biosynthesis. Proteins placed by automatic annotation (unreviewed entries).

Sub-pathway: dimethylallyl diphosphate from (2E)-4-hydroxy-3-methylbutenyl diphosphate
Step 1 of 1: 4-hydroxy-3-methylbut-2-enyl diphosphate reductase (EC 1.17.7.4). Genes: ispH (M947_09270, T0KQ92)
  isopentenyl diphosphate + 2 oxidized [2Fe-2S]-[ferredoxin] + H2O = (2E)-4-hydroxy-3-methylbut-2-enyl diphosphate + 2 reduced [2Fe-2S]-[ferredoxin] + 2 H(+) [RHEA:24488]
  dimethylallyl diphosphate + 2 oxidized [2Fe-2S]-[ferredoxin] + H2O = (2E)-4-hydroxy-3-methylbut-2-enyl diphosphate + 2 reduced [2Fe-2S]-[ferredoxin] + 2 H(+) [RHEA:24825]
